A KEGG organism pathway
Organism: Methylomarinovum caldicuralii (Prokaryotes > Bacteria > other Gammaproteobacteria > Methylomarinovum)
Derived from the reference map by orthology, which does not show that the pathway is active here.

## Reaction sequence 1 (genes listed for only part of it)
1) D-Erythrose 4-phosphate <=> 4-Phospho-D-erythronate. Reaction R01825. No gene is listed for this step.
2) 4-Phospho-D-erythronate <=> 2-Oxo-3-hydroxy-4-phosphobutanoate. Reaction R04210. No gene is listed for this step.
3) 2-Oxo-3-hydroxy-4-phosphobutanoate <=> O-Phospho-4-hydroxy-L-threonine. O-Phospho-4-hydroxy-L-threonine + 2-Oxoglutarate <=> 2-Oxo-3-hydroxy-4-phosphobutanoate + L-Glutamate (R05085, EC 2.6.1.52). Catalysed by phosphoserine aminotransferase: MIT9_P1142.
4) O-Phospho-4-hydroxy-L-threonine => 2-Amino-3-oxo-4-phosphonooxybutyrate. O-Phospho-4-hydroxy-L-threonine + NAD+ <=> 2-Amino-3-oxo-4-phosphonooxybutyrate + NADH + H+ (R05681, EC 1.1.1.262). Catalysed by 4-hydroxythreonine-4-phosphate dehydrogenase: MIT9_P2209, MIT9_P2403.
5) 2-Amino-3-oxo-4-phosphonooxybutyrate => 3-Amino-2-oxopropyl phosphate. 2-Amino-3-oxo-4-phosphonooxybutyrate <=> 3-Amino-2-oxopropyl phosphate + CO2 (R07406, EC 1.1.1.262). Catalysed by 4-hydroxythreonine-4-phosphate dehydrogenase: MIT9_P2209, MIT9_P2403.
6) 3-Amino-2-oxopropyl phosphate => Pyridoxine phosphate. 3-Amino-2-oxopropyl phosphate + 1-Deoxy-D-xylulose 5-phosphate <=> Pyridoxine phosphate + Orthophosphate + 2 H2O (R05838, EC 2.6.99.2). Catalysed by pyridoxine 5-phosphate synthase: MIT9_P1103.
7) Pyridoxine phosphate => Pyridoxal phosphate. Reaction R00278. No gene is listed for this step.

## Further reactions
  O-Phospho-4-hydroxy-L-threonine => 4-Hydroxy-L-threonine. O-Phospho-4-hydroxy-L-threonine + H2O <=> 4-Hydroxy-L-threonine + Orthophosphate (R05086, EC 4.2.3.1). Catalysed by threonine synthase: MIT9_P2173.

This pathway is Vitamin B6 metabolism - Methylomarinovum caldicuralii.
KEGG pathway mcau00750
Class: Metabolism > Metabolism of cofactors and vitamins
